# Carbohydrate metabolism > starch metabolism > degradation

Organism: Cenchrus purpureus
Source: MapMan bin assignment (PLAZA 5.0)

Carbohydrate metabolism > starch metabolism > degradation > phosphorylation (4):
GWHGAORA015060 GWHGAORA054310 GWHGAORA026127 GWHGAORA058099

Carbohydrate metabolism > starch metabolism > degradation > dephosphorylation (5):
GWHGAORA059496, GWHGAORA025916, GWHGAORA054075, GWHGAORA024083, GWHGAORA002353

Carbohydrate metabolism > starch metabolism > degradation > hydrolysis and phosphorolysis (47):
- GWHGAORA025350
- GWHGAORA025390
- GWHGAORA044300
- GWHGAORA063659
- GWHGAORA047536
- GWHGAORA049043
- GWHGAORA047857
- GWHGAORA019695
- GWHGAORA000738
- GWHGAORA054361
- GWHGAORA036671
- GWHGAORA000737
- GWHGAORA023179
- GWHGAORA057227
- GWHGAORA047858
- GWHGAORA029238
- GWHGAORA007911
- GWHGAORA000740
- GWHGAORA001877
- GWHGAORA060913
- GWHGAORA036675
- GWHGAORA061539
- GWHGAORA008755
- GWHGAORA044608
- GWHGAORA052342
- GWHGAORA063686
- GWHGAORA023150
- GWHGAORA052758
- GWHGAORA060846
- GWHGAORA057225
- GWHGAORA057226
- GWHGAORA029793
- GWHGAORA006257
- GWHGAORA006744
- GWHGAORA050866
- GWHGAORA020755
- GWHGAORA007825
- GWHGAORA049643
- GWHGAORA059589
- GWHGAORA018210
- GWHGAORA031871
- GWHGAORA001874
- GWHGAORA026180
- GWHGAORA028353
- GWHGAORA024148
- GWHGAORA000875
- GWHGAORA047938

Carbohydrate metabolism > starch metabolism > degradation > sugar translocation (6):
GWHGAORA062977, GWHGAORA062953, GWHGAORA021554, GWHGAORA057332, GWHGAORA063867, GWHGAORA041476

Carbohydrate metabolism > starch metabolism > degradation > maltose metabolism (7):
- GWHGAORA005879
- GWHGAORA006017
- GWHGAORA026314
- GWHGAORA030903
- GWHGAORA045470
- GWHGAORA049869
- GWHGAORA054576

Identifier: 3.2.3
Parent bin: Carbohydrate metabolism > starch metabolism
Child terms with annotated genes: Carbohydrate metabolism > starch metabolism > degradation > phosphorylation (4); Carbohydrate metabolism > starch metabolism > degradation > dephosphorylation (5); Carbohydrate metabolism > starch metabolism > degradation > hydrolysis and phosphorolysis (47); Carbohydrate metabolism > starch metabolism > degradation > sugar translocation (6); Carbohydrate metabolism > starch metabolism > degradation > maltose metabolism (7)
